Peptidoglycan biosynthesis in Phreatobacter oligotrophus

Class: Cell wall biogenesis. Proteins placed by automatic annotation (unreviewed entries).

Member: D-alanine--D-alanine ligase (EC 6.3.2.4). Genes: ddl (C8P69_102453, A0A2T4ZGL2)
  2 D-alanine + ATP = D-alanyl-D-alanine + ADP + phosphate + H(+) [RHEA:11224]
Member: UDP-N-acetylmuramate dehydrogenase (EC 1.3.1.98). Genes: murB (C8P69_102456, A0A2T4ZGP1)
  UDP-N-acetyl-alpha-D-muramate + NADP(+) = UDP-N-acetyl-3-O-(1-carboxyvinyl)-alpha-D-glucosamine + NADPH + H(+) [RHEA:12248]
Member: glutamate racemase (EC 5.1.1.3). Genes: murI (C8P69_108106, A0A2T4YZ96)
  L-glutamate = D-glutamate [RHEA:12813]
Member: UDP-N-acetylmuramoyl-L-alanine--D-glutamate ligase (EC 6.3.2.9). Genes: murD (C8P69_102462, A0A2T4ZGS3)
  UDP-N-acetyl-alpha-D-muramoyl-L-alanine + D-glutamate + ATP = UDP-N-acetyl-alpha-D-muramoyl-L-alanyl-D-glutamate + ADP + phosphate + H(+) [RHEA:16429]
Member: UDP-N-acetylglucosamine 1-carboxyvinyltransferase (EC 2.5.1.7). Genes: murA (C8P69_103525, A0A2T4ZFC0)
  phosphoenolpyruvate + UDP-N-acetyl-alpha-D-glucosamine = UDP-N-acetyl-3-O-(1-carboxyvinyl)-alpha-D-glucosamine + phosphate [RHEA:18681]
Member: UDP-N-acetylmuramate--L-alanine ligase (EC 6.3.2.8). Genes: murC (C8P69_102457, A0A2T4ZGL4)
  UDP-N-acetyl-alpha-D-muramate + L-alanine + ATP = UDP-N-acetyl-alpha-D-muramoyl-L-alanine + ADP + phosphate + H(+) [RHEA:23372]
Member: UDP-N-acetylmuramoyl-L-alanyl-D-glutamate--2,6-diaminopimelate ligase (EC 6.3.2.13). Genes: murE (C8P69_102466, A0A2T4ZGQ1)
  UDP-N-acetyl-alpha-D-muramoyl-L-alanyl-D-glutamate + meso-2,6-diaminopimelate + ATP = UDP-N-acetyl-alpha-D-muramoyl-L-alanyl-gamma-D-glutamyl-meso-2,6-diaminopimelate + ADP + phosphate + H(+) [RHEA:23676]
Member: peptidoglycan glycosyltransferase (EC 2.4.99.28). Genes: C8P69_107118 (A0A2T4Z027), C8P69_103186 (A0A2T4ZED4), mtgA (C8P69_103448, A0A2T4ZF36), C8P69_10263 (A0A2T4ZFJ3), C8P69_101305 (A0A2T4ZI17)
  [GlcNAc-(1->4)-Mur2Ac(oyl-L-Ala-gamma-D-Glu-L-Lys-D-Ala-D-Ala)](n)-di-trans,octa-cis-undecaprenyl diphosphate + beta-D-GlcNAc-(1->4)-Mur2Ac(oyl-L-Ala-gamma-D-Glu-L-Lys-D-Ala-D-Ala)-di-trans,octa-cis-undecaprenyl diphosphate = [GlcNAc-(1->4)-Mur2Ac(oyl-L-Ala-gamma-D-Glu-L-Lys-D-Ala-D-Ala)](n+1)-di-trans,octa-cis-undecaprenyl diphosphate + di-trans,octa-cis-undecaprenyl diphosphate + H(+) [RHEA:23708]
Member: UDP-N-acetylmuramoyl-tripeptide--D-alanyl-D-alanine ligase (EC 6.3.2.10). Genes: murF (C8P69_102465, A0A2T4ZGM2)
  D-alanyl-D-alanine + UDP-N-acetyl-alpha-D-muramoyl-L-alanyl-gamma-D-glutamyl-meso-2,6-diaminopimelate + ATP = UDP-N-acetyl-alpha-D-muramoyl-L-alanyl-gamma-D-glutamyl-meso-2,6-diaminopimeloyl-D-alanyl-D-alanine + ADP + phosphate + H(+) [RHEA:28374]
Member: phospho-N-acetylmuramoyl-pentapeptide-transferase (EC 2.7.8.13). Genes: mraY (C8P69_102464, A0A2T4ZGN6)
  UDP-N-acetyl-alpha-D-muramoyl-L-alanyl-gamma-D-glutamyl-meso-2,6-diaminopimeloyl-D-alanyl-D-alanine + di-trans,octa-cis-undecaprenyl phosphate = di-trans,octa-cis-undecaprenyl diphospho-N-acetyl-alpha-D-muramoyl-L-alanyl-D-glutamyl-meso-2,6-diaminopimeloyl-D-alanyl-D-alanine + UMP [RHEA:28386]
Member: undecaprenyldiphospho-muramoylpentapeptide beta-N-acetylglucosaminyltransferase (EC 2.4.1.227). Genes: murG (C8P69_102458, A0A2T4ZGM9)
  di-trans,octa-cis-undecaprenyl diphospho-N-acetyl-alpha-D-muramoyl-L-alanyl-D-glutamyl-meso-2,6-diaminopimeloyl-D-alanyl-D-alanine + UDP-N-acetyl-alpha-D-glucosamine = di-trans,octa-cis-undecaprenyl diphospho-[N-acetyl-alpha-D-glucosaminyl-(1->4)]-N-acetyl-alpha-D-muramoyl-L-alanyl-D-glutamyl-meso-2,6-diaminopimeloyl-D-alanyl-D-alanine + UDP + H(+) [RHEA:31227]
Other members. Genes: C8P69_1502 (A0A2T4Y6M8), C8P69_1113 (A0A2T4YXL3), C8P69_1094 (A0A2T4YYD5), C8P69_109101 (A0A2T4YYK3), murJ (C8P69_10819, A0A2T4YZ41), C8P69_107161 (A0A2T4Z065), C8P69_106212 (A0A2T4Z1D8), C8P69_10488 (A0A2T4Z572), C8P69_10493 (A0A2T4Z5B3), C8P69_103127 (A0A2T4ZE79), C8P69_103259 (A0A2T4ZEL7), C8P69_103487 (A0A2T4ZFA5), C8P69_102432 (A0A2T4ZGP5), C8P69_102570 (A0A2T4ZH03), C8P69_101229 (A0A2T4ZHU4), C8P69_101302 (A0A2T4ZI34)
